Organism: Chlamydia poikilotherma. Proteins placed by automatic annotation (unreviewed entries).

Sub-pathway: glutaryl-CoA from L-lysine
Step 6 of 6: dihydrolipoyllysine-residue succinyltransferase (EC 2.3.1.61). Genes: sucB_1 (C834K_0445, A0A3B0QG20)
  N(6)-[(R)-dihydrolipoyl]-L-lysyl-[protein] + succinyl-CoA = N(6)-[(R)-S(8)-succinyldihydrolipoyl]-L-lysyl-[protein] + CoA [RHEA:15213]

Pathway: L-lysine degradation via saccharopine pathway (amino-acid degradation) in Chlamydia poikilotherma.
